Taurine and hypotaurine metabolism - Aquibium oceanicum
KEGG pathway meso00430
Organism: Aquibium oceanicum (Prokaryotes > Bacteria > Alphaproteobacteria > Aquibium)
Projected from a reference pathway through KEGG orthologs, so not all of it need apply to this organism.
Only part of this genome's gene assignments is listed here.
Class: Metabolism > Metabolism of other amino acids

[Reactions]
  Acetyl phosphate <=> Acetate. ATP + Acetate <=> ADP + Acetyl phosphate (R00315, EC 2.7.2.1). Catalysed by acetate kinase: BSQ44_04070.
  Taurine => 5-L-Glutamyl-taurine. (5-L-Glutamyl)-peptide + Taurine <=> Peptide + 5-L-Glutamyl-taurine (R01687, EC 2.3.2.2). Catalysed by gamma-glutamyltranspeptidase / glutathione hydrolase: BSQ44_25080.
